S-adenosyl-L-methionine biosynthesis in Niallia nealsonii

Class: Amino-acid biosynthesis. Proteins placed by automatic annotation (unreviewed entries).

Sub-pathway: S-adenosyl-L-methionine from L-methionine
Step 1 of 1: methionine adenosyltransferase (EC 2.5.1.6). Genes: metK (CWS01_18275, A0A2N0YYB1)
  L-methionine + ATP + H2O = S-adenosyl-L-methionine + phosphate + diphosphate [RHEA:21080]
